A KEGG organism pathway
Organism: Meriones unguiculatus (Mongolian gerbil) (Eukaryotes > Animals > Mammals > Rodents)
Derived from the reference map by orthology, which does not show that the pathway is active here.

[Interactions and regulation (reference wiring, genes placed by orthology)]
* L-Glutamate activates Grm1 and Gria1/Gria2/Gria3.
* Grm1 activates Gnaq.
* Gnaq activates Plcb1 group (Plcb1, Plcb3, Plcb2, 110563159 [PLCB]).
* Plcb1 group activates Diacylglycerol and D-myo-Inositol 1,4,5-trisphosphate.
* D-myo-Inositol 1,4,5-trisphosphate activates Itpr1/Itpr2/Itpr3.
* Diacylglycerol activates Prkca/Prkcb/Prkcg.
* Prkca/Prkcb/Prkcg has lost its interaction with Trpc3.
* Calcium cation activates Ryr1.
* Atxn2l/Atxn2/Atxn3 activates Itpr1/Itpr2/Itpr3.
* Pdyn activates Grin1 group (Grin1, Grin2a, Grin2c, Grin2d, Grin3a, Grin3b).
* Oma1 activates Opa1.
* Prkca/Prkcb/Prkcg inhibits Trpc3.
* Sptbn2 inhibits Grm1.
* Atxn3 indirectly inhibits the complex of Psma6 group (Psma6, Psma2, Psma4, Psma7, Psma8, Psma5, Psma1, Psma3, Psmb6, Psmb7, Psmb3, Psmb2, Psmb5, Psmb1, Psmb4, 110564795 [PSMA2], 110550164 [PSMB3]) + Psmc2 group (Psmc2, Psmc1, Psmc4, Psmc6, Psmc3, Psmc5, Psmd2, Psmd1, Psmd3, Psmd9, Psmd12, Psmd11, Psmd6, Psmd7, Psmd13, Psmd4, Psmd14, Psmd8, Adrm1, Sem1).
* The complex of Ern1 + Traf2 activates Map3k5.
* Map3k5 activates Mapk8/Mapk9/Mapk10.
* Atxn1/Atxn1l inhibits Kat5.
* The complex of Kat5 + Rora has lost its interaction with Itpr1, Atp2a3/Atp2a2/Atp2a1, Trpc3, Slc1a6 and Grm1.
* Ambra1 activates Becn1/Becn2 by phosphorylation.
* Atxn3 has lost its interaction with Becn1/Becn2.
* Pum1/Pum2 has lost its interaction with Atxn1/Atxn1l.
* Mtor inhibits Ulk1/Ulk2 by phosphorylation.
* Pik3c3 activates 1-Phosphatidyl-1D-myo-inositol 3-phosphate.
* 1-Phosphatidyl-1D-myo-inositol 3-phosphate activates Wipi2/Wipi1.
* Atg2b/Atg2a binds Wipi2/Wipi1.
* Tbp/Tbpl2/110550423 [TBP] has lost its interaction with Xbp1 and Myod1.
* Tbp/Tbpl2/110550423 [TBP] inhibits Rbpj/Rbpjl, Sp1, Gtf2b and Nfya.
* Reln activates Vldlr.
* Vldlr binds Dab1.
* Dab1 activates Pik3cd group (Pik3cd, Pik3ca, Pik3cb, Pik3r1, Pik3r2, Pik3r3).
* Pik3cd group activates Akt2/Akt1/Akt3.

[Genes]
* Trpc3 (110559636): short transient receptor potential channel 3 isoform X1 [K04966]
* Grm1 (110566206): metabotropic glutamate receptor 1 isoform X1 [K04603]
* Gnaq (110562511): guanine nucleotide-binding protein G(q) subunit alpha [K04634]
* 110563159: 1-phosphatidylinositol 4,5-bisphosphate phosphodiesterase beta-4 isoform X1 [K05858; EC 3.1.4.11]
* Plcb1 (110555720): 1-phosphatidylinositol 4,5-bisphosphate phosphodiesterase beta-1 isoform X1 [K05858; EC 3.1.4.11]
* Plcb3 (110551595): 1-phosphatidylinositol 4,5-bisphosphate phosphodiesterase beta-3 [K05858; EC 3.1.4.11]
* Plcb2 (110550598): 1-phosphatidylinositol 4,5-bisphosphate phosphodiesterase beta-2 isoform X1 [K05858; EC 3.1.4.11]
* Prkca (110555335): protein kinase C alpha type [K02677; EC 2.7.11.13]
* Prkcb (110559612): protein kinase C beta type isoform X1 [K19662; EC 2.7.11.13]
* Prkcg (110556016): protein kinase C gamma type [K19663; EC 2.7.11.13]
* Gria1 (110551757): glutamate receptor 1 isoform X1 [K05197]
* Gria2 (110565366): glutamate receptor 2 isoform X6 [K05198]
* Gria3 (110565889): glutamate receptor 3 isoform X1 [K05199]
* Cacna1a (110545836): voltage-dependent P/Q-type calcium channel subunit alpha-1A isoform X1 [K04344]
* Itpr1 (110552142): inositol 1,4,5-trisphosphate receptor type 1 [K04958]
* Itpr2 (110558908): inositol 1,4,5-trisphosphate receptor type 2 isoform X1 [K04959]
* Itpr3 (110543748): inositol 1,4,5-trisphosphate receptor type 3 [K04960]
* Atxn2l (110547954): LOW QUALITY PROTEIN: ataxin-2-like protein [K23625]
* Atxn2 (110546386): ataxin-2 isoform X1 [K23625]
* Atxn3 (110556445): ataxin-3 isoform X1 [K11863; EC 3.4.22.-]
* Ryr1 (110552535): ryanodine receptor 1 [K04961]
* Pdyn (110542248): proenkephalin-B [K15840]
* Grin1 (110556997): glutamate receptor ionotropic, NMDA 1 isoform X1 [K05208]
* Grin2a (110561693): glutamate receptor ionotropic, NMDA 2A [K05209]
* Grin2c (110547611): glutamate receptor ionotropic, NMDA 2C isoform X1 [K05211]
* Grin2d (110550476): glutamate receptor ionotropic, NMDA 2D isoform X1 [K05212]
* Grin3a (110561324): glutamate receptor ionotropic, NMDA 3A isoform X1 [K05213]
* Grin3b (110551337): glutamate receptor ionotropic, NMDA 3B [K05214]
* Mcu (110557989): calcium uniporter protein, mitochondrial isoform X1 [K20858]
* Vdac1 (110549632): voltage-dependent anion-selective channel protein 1 [K05862]
* Vdac2 (110548867): voltage-dependent anion-selective channel protein 2 [K15040]
* Vdac3 (110556618): voltage-dependent anion-selective channel protein 3 [K15041]
* Slc25a4 (110556812): ADP/ATP translocase 1 [K05863]
* Slc25a5 (110566446): ADP/ATP translocase 2 [K05863]
* Slc25a31 (110566972): ADP/ATP translocase 4 [K05863]
* Ppif (110565488): peptidyl-prolyl cis-trans isomerase F, mitochondrial isoform X2 [K09565; EC 5.2.1.8]
* 110545164: cytochrome c [K08738]
* 110555979: cytochrome c [K08738]
* 110563439: cytochrome c [K08738]
* 110559601: cytochrome c [K08738]
* 110549868: cytochrome c [K08738]
* 110552819: cytochrome c [K08738]
* Afg3l2 (110540434): AFG3-like protein 2 isoform X1 [K08956; EC 3.4.24.-]
* 110545245: AFG3-like protein 1 [K08956; EC 3.4.24.-]
* Oma1 (110561849): metalloendopeptidase OMA1, mitochondrial isoform X1 [K23010; EC 3.4.24.-]
* Opa1 (110566493): dynamin-like 120 kDa protein, mitochondrial isoform X1 [K17079; EC 3.6.5.5]
* Fgf14 (110555539): fibroblast growth factor 14 isoform X1 [K23920]
* Sptbn2 (110556495): spectrin beta chain, non-erythrocytic 2 isoform X1 [K23932]
* Psma6 (110562402): proteasome subunit alpha type-6 [K02730; EC 3.4.25.1]
* Psma2 (110559462): proteasome subunit alpha type-2 [K02726; EC 3.4.25.1]
* 110564795: proteasome subunit alpha type-2-like [K02726; EC 3.4.25.1]
* Psma4 (110552005): proteasome subunit alpha type-4 [K02728; EC 3.4.25.1]
* Psma7 (110554020): proteasome subunit alpha type-7 [K02731; EC 3.4.25.1]
* Psma8 (110550211): proteasome subunit alpha-type 8 [K02731; EC 3.4.25.1]
* Psma5 (110545536): proteasome subunit alpha type-5 [K02729; EC 3.4.25.1]
* Psma1 (110556049): proteasome subunit alpha type-1 [K02725; EC 3.4.25.1]
* Psma3 (110551820): proteasome subunit alpha type-3 isoform X1 [K02727; EC 3.4.25.1]
* Psmb6 (110557331): proteasome subunit beta type-6 [K02738; EC 3.4.25.1]
* Psmb7 (110546498): proteasome subunit beta type-7 [K02739; EC 3.4.25.1]
* Psmb3 (110554283): proteasome subunit beta type-3 [K02735; EC 3.4.25.1]
* 110550164: proteasome subunit beta type-3-like [K02735; EC 3.4.25.1]
* Psmb2 (110557901): proteasome subunit beta type-2 [K02734; EC 3.4.25.1]
* Psmb5 (110550054): proteasome subunit beta type-5 [K02737; EC 3.4.25.1]
* Psmb1 (110561128): proteasome subunit beta type-1 [K02732; EC 3.4.25.1]
* Psmb4 (110555082): proteasome subunit beta type-4 [K02736; EC 3.4.25.1]
* Psmc2 (110554806): 26S proteasome regulatory subunit 7 [K03061]
* Psmc1 (110560664): 26S proteasome regulatory subunit 4 [K03062]
* Psmc4 (110563272): 26S proteasome regulatory subunit 6B [K03063]
* Psmc6 (110552217): 26S proteasome regulatory subunit 10B [K03064]
* Psmc3 (110550750): 26S proteasome regulatory subunit 6A isoform X1 [K03065]
* Psmc5 (110547029): 26S proteasome regulatory subunit 8 isoform X1 [K03066]
* Psmd2 (110549381): 26S proteasome non-ATPase regulatory subunit 2 [K03028]
* Psmd1 (110556119): 26S proteasome non-ATPase regulatory subunit 1 [K03032]
* Psmd3 (110558494): 26S proteasome non-ATPase regulatory subunit 3 [K03033]
* Psmd9 (110545336): 26S proteasome non-ATPase regulatory subunit 9 [K06693]
* Psmd12 (110550666): 26S proteasome non-ATPase regulatory subunit 12 [K03035]
* Psmd11 (110545092): 26S proteasome non-ATPase regulatory subunit 11 [K03036]
* Psmd6 (110557703): 26S proteasome non-ATPase regulatory subunit 6 [K03037]
* Psmd7 (110546186): 26S proteasome non-ATPase regulatory subunit 7 [K03038]
* Psmd13 (110553898): 26S proteasome non-ATPase regulatory subunit 13 [K03039]
* Psmd4 (110555092): 26S proteasome non-ATPase regulatory subunit 4 isoform X1 [K03029]
* Psmd14 (110539381): 26S proteasome non-ATPase regulatory subunit 14 isoform X1 [K03030]
* Psmd8 (110552552): 26S proteasome non-ATPase regulatory subunit 8 [K03031]
* Adrm1 (110554017): proteasomal ubiquitin receptor ADRM1 [K06691]
* Sem1 (110549271): 26S proteasome complex subunit SEM1 [K10881]
* Ern1 (110547039): serine/threonine-protein kinase/endoribonuclease IRE1 [K08852; EC 2.7.11.1, 3.1.26.-]
* Traf2 (110557003): TNF receptor-associated factor 2 isoform X1 [K03173; EC 2.3.2.27]
* Map3k5 (110554628): mitogen-activated protein kinase kinase kinase 5 isoform X1 [K04426; EC 2.7.11.25]
* Mapk8 (110552285): mitogen-activated protein kinase 8 isoform X1 [K04440; EC 2.7.11.24]
* Mapk9 (110557386): mitogen-activated protein kinase 9 isoform X1 [K04440; EC 2.7.11.24]
* Mapk10 (110562875): mitogen-activated protein kinase 10 isoform X1 [K04440; EC 2.7.11.24]
* Atxn1 (110556604): ataxin-1 [K23616]
* Atxn1l (110561599): ataxin-1-like [K23616]
* Kat5 (110549323): histone acetyltransferase KAT5 isoform X1 [K11304; EC 2.3.1.48]
* Rora (110557983): nuclear receptor ROR-alpha isoform X2 [K08532]
* Atp2a3 (110559262): sarcoplasmic/endoplasmic reticulum calcium ATPase 3 [K05853; EC 7.2.2.10]
* Atp2a2 (110545322): sarcoplasmic/endoplasmic reticulum calcium ATPase 2 [K05853; EC 7.2.2.10]
* Atp2a1 (110547949): sarcoplasmic/endoplasmic reticulum calcium ATPase 1 isoform X1 [K05853; EC 7.2.2.10]
* Slc1a6 (110559869): excitatory amino acid transporter 4 [K05617]
* Cic (110563920): protein capicua homolog isoform X9 [K20225]
* Pum1 (110548266): pumilio homolog 1 isoform X4 [K17943]
* Pum2 (110558070): pumilio homolog 2 isoform X1 [K17943]
* 110550423: TATA box-binding protein-like 1 isoform X1 [K03120]
* Tbp (110561127): TATA-box-binding protein [K03120]
* Tbpl2 (110563414): TATA box-binding protein-like 2 [K03120]
* Rbpj (110552767): recombining binding protein suppressor of hairless isoform X1 [K06053]
* Rbpjl (110563390): recombining binding protein suppressor of hairless-like protein isoform X2 [K06053]
* Sp1 (110552322): transcription factor Sp1 isoform X1 [K04684]
* Gtf2b (110552269): transcription initiation factor IIB [K03124]
* Nfya (110548738): nuclear transcription factor Y subunit alpha isoform X1 [K08064]
* Xbp1 (110546119): LOW QUALITY PROTEIN: X-box-binding protein 1 [K09027]
* Myod1 (110550498): myoblast determination protein 1 [K09064]
* Mtor (110548161): serine/threonine-protein kinase mTOR [K07203; EC 2.7.11.1]
* Ulk1 (110553155): serine/threonine-protein kinase ULK1 isoform X1 [K21357; EC 2.7.11.1]
* Ulk2 (110549788): serine/threonine-protein kinase ULK2 [K08269; EC 2.7.11.1]
* Atg101 (110559147): autophagy-related protein 101 isoform X2 [K19730]
* Atg13 (110549872): autophagy-related protein 13 isoform X7 [K08331]
* Rb1cc1 (110557748): RB1-inducible coiled-coil protein 1 [K17589]
* Ambra1 (110549887): activating molecule in BECN1-regulated autophagy protein 1 isoform X1 [K17985]
* Becn1 (110550890): beclin-1 [K08334]
* Becn2 (110564121): beclin-2 [K08334]
* Pik3r4 (110550175): phosphoinositide 3-kinase regulatory subunit 4 isoform X1 [K08333; EC 2.7.11.1]
* Atg14 (110556880): beclin 1-associated autophagy-related key regulator [K17889]
* Nrbf2 (110547606): nuclear receptor-binding factor 2 isoform X1 [K21246]
* Pik3c3 (110546919): phosphatidylinositol 3-kinase catalytic subunit type 3 [K00914; EC 2.7.1.137]
* Atg2b (110555930): autophagy-related protein 2 homolog B isoform X1 [K17906]
* Atg2a (110549310): autophagy-related protein 2 homolog A isoform X1 [K17906]
* Wipi2 (110540721): WD repeat domain phosphoinositide-interacting protein 2 isoform X1 [K17908]
* Wipi1 (110560038): WD repeat domain phosphoinositide-interacting protein 1 [K17908]
* Kcnc3 (110546818): LOW QUALITY PROTEIN: potassium voltage-gated channel subfamily C member 3 [K04889]
* Kcnd3 (110549548): potassium voltage-gated channel subfamily D member 3 isoform X1 [K04893]
* Reln (110554808): reelin isoform X1 [K06249; EC 3.4.21.-]
* Vldlr (110559411): very low-density lipoprotein receptor isoform X1 [K20053]
* Dab1 (110556361): disabled homolog 1 isoform X1 [K20054]
* Pik3cd (110565112): phosphatidylinositol 4,5-bisphosphate 3-kinase catalytic subunit delta isoform isoform X1 [K00922; EC 2.7.1.153]
* Pik3ca (110556252): phosphatidylinositol 4,5-bisphosphate 3-kinase catalytic subunit alpha isoform [K00922; EC 2.7.1.153]
* Pik3cb (110548394): phosphatidylinositol 4,5-bisphosphate 3-kinase catalytic subunit beta isoform isoform X1 [K00922; EC 2.7.1.153]
* Pik3r1 (110553683): phosphatidylinositol 3-kinase regulatory subunit alpha isoform X1 [K02649]
* Pik3r2 (110549145): phosphatidylinositol 3-kinase regulatory subunit beta [K02649]
* Pik3r3 (110563512): phosphatidylinositol 3-kinase regulatory subunit gamma isoform X1 [K02649]
* Akt2 (110556719): RAC-beta serine/threonine-protein kinase isoform X1 [K04456; EC 2.7.11.1]
* Akt1 (110558966): RAC-alpha serine/threonine-protein kinase [K04456; EC 2.7.11.1]
* Akt3 (110564898): RAC-gamma serine/threonine-protein kinase isoform X1 [K04456; EC 2.7.11.1]
* Twnk (110556111): twinkle mtDNA helicase isoform X1 [K17680; EC 5.6.2.3]
* Atxn10 (110545042): ataxin-10 [K19323]
* Bean1 (110548288): protein BEAN1 isoform X1 [K19324]
* Nop56 (110553279): nucleolar protein 56 [K14564]

[Compounds on the reference map, across all species]
L-Glutamate; Calcium cation; Diacylglycerol; Potassium cation; D-myo-Inositol 1,4,5-trisphosphate; Sodium cation; 1-Phosphatidyl-1D-myo-inositol 3-phosphate

The pathway described above: Spinocerebellar ataxia - Meriones unguiculatus (Mongolian gerbil)
KEGG pathway mun05017
Class: Human Diseases > Neurodegenerative disease

The autosomal dominant spinocerebellar ataxias (SCAs) are a group of progressive neurodegenerative diseases characterised by loss of balance and motor coordination due to the primary dysfunction of the cerebellum. Compelling evidence points to major aetiological roles for transcriptional dysregulation, protein aggregation and clearance, autophagy, the ubiquitin-proteasome system, alterations of calcium homeostasis, mitochondria defects, toxic RNA gain-of-function mechanisms and eventual cell death with apoptotic features of neurons during SCA disease progression.

[Related pathways]
* Proteasome; Calcium signaling pathway; Autophagy - animal; Protein processing in endoplasmic reticulum; Apoptosis; Glutamatergic synapse; Long-term depression
